Organism: Chlamydomonas reinhardtii
Source: MapMan bin assignment (PLAZA 5.0)

Genes assigned to this bin (1):
- CHLRE_14g609030v5 (uncharacterized protein)

MapMan bin: Redox homeostasis > glutathione-based redox regulation > glutathione degradation > deaminated-glutathione amidase
Identifier: 10.3.2.3
Parent bin: Redox homeostasis > glutathione-based redox regulation > glutathione degradation
